Cholesterol metabolism in Achromobacter xylosoxidans NCTC10807
Subsystem of AGORA2 Achromobacter xylosoxidans NCTC10807, a genome-scale metabolic model of Achromobacter xylosoxidans NCTC10807, version 2.01. It holds 4 reactions and 3 genes.

- Dimethylallyl diphosphate + Isopentenyl diphosphate -> Geranyl diphosphate + Diphosphate in the cytosol. Dimethylallyltranstransferase (EC 2.5.1.1), encoded by unknown genes and Achromobacter_xylosoxidans_NCTC10807__.RAST.CDS.5920 and Achromobacter_xylosoxidans_NCTC10807__.RAST.CDS.1719.
- Geranyl diphosphate + Isopentenyl diphosphate -> Farnesyl diphosphate + Diphosphate in the cytosol. Geranyltranstransferase (EC 2.5.1.10), encoded by Achromobacter_xylosoxidans_NCTC10807__.RAST.CDS.1719 and Achromobacter_xylosoxidans_NCTC10807__.RAST.CDS.5920 and unknown genes.
- Farnesyl diphosphate + Isopentenyl diphosphate -> 2-trans,6-trans,10-trans-geranylgeranyl diphosphate(3-) + Diphosphate in the cytosol. Farnesyltranstransferase (EC 2.5.1.29), encoded by Achromobacter_xylosoxidans_NCTC10807__.RAST.CDS.5920.
- Farnesyl diphosphate + Isopentenyl diphosphate -> Diphosphate + trans,trans,cis-Geranylgeranyl diphosphate in the cytosol. Farnesyltranstransferase (Trans, Trans, Cis-Geranylgeranyl Diphosphate-Generating) (EC 2.5.1.-), encoded by Achromobacter_xylosoxidans_NCTC10807__.RAST.CDS.2501.